Organism: Salvia hispanica

Inferred computationally, by protein orthology, from the curated rice pathway; names of forms and residue numbers follow that pathway's proteins.

Steps:

Step 1. glutamate synthesis (NADH dependent) plastidic
NADH + H+ + L-Gln + 2OG → NAD+ + 2 L-Glu
Location: plastid stroma
Catalysed by: glutamate synthase (NADH), glutamate synthase (NADH) activity (EC 1.4.1.14)
Where:
  L-Gln = L-glutamine zwitterion
  2OG = 2-oxoglutarate(2-)
  L-Glu = L-glutamate(1-)
  glutamate synthase (NADH) = any of Homologues of glutamate synthase 1 (NADH) (LOC_OS01G48960), Homologues of glutamate synthase 2 (NADH) (LOC_Os05g48200)
  Homologues of glutamate synthase 1 (NADH) (LOC_OS01G48960) = any of g1105, g17403, g11056
  Homologues of glutamate synthase 2 (NADH) (LOC_Os05g48200) = any of g1105, g17403, g11056
Follows, from another pathway: Formation of L-Gln from L-Glu in cytosol

Genes (3): g1105, g11056, g17403

Pathway: Glutamate biosynthesis IV
Plant Reactome R-SHI-1119535; GO: L-glutamate biosynthetic process (GO:0097054)

Part of: Amino acid biosynthesis